Gut microbiome atlas model msp_1030: Drug metabolism - other enzymes
Organism: unclassified Oscillospiraceae (metagenomic species pangenome msp_1030)
11 reactions.
The model file names no subsystems; reactions are grouped by the subsystem or pathway that their identifiers have in BiGG, VMH, KEGG or MetaCyc, so a group may be only a fragment of its pathway.

1. 5'-deoxy-5-fluorocytidine aminohydrolase, EC 3.5.4.5
   NH3 + Doxifluridine => H2O + H+ + 5'-Deoxy-5-fluorocytidine  (cytosol)

2. alpha-fluoro-beta-ureidopropionic acid amidohydrolase, EC 3.5.1.6
   H2O + 2 H+ + 2-Fluoro-3-ureidopropionic acid => CO2 + NH3 + alpha-Fluoro-beta-alanine  (cytosol)

3. 5-fluorouridine monophosphate:diphosphate, EC 2.4.2.10
   PRPP + 5-FU => PPi + 5-Fluorouridine monophosphate  (cytosol)

4. ATP:5-fluorouridine 5'-phosphotransferase, EC 2.7.1.48
   ATP + 5-Fluorouridine <=> ADP + 5-Fluorouridine monophosphate  (cytosol)

5. ATP:5-fluorodeoxyuridine 5'-phosphotransferase, EC 2.7.1.21
   ATP + Floxuridine => ADP + 5-Fluorodeoxyuridine monophosphate  (cytosol)

6. 6-thioinosine 5'-monophosphate:diphosphate, EC 2.4.2.8
   PRPP + Mercaptopurine <=> PPi + 6-Thioinosine 5'-monophosphate  (cytosol)

7. 6-thioinosine 5'-monophosphate:NAD+ oxidoreductase, EC 1.1.1.205
   H2O + NAD + 6-Thioinosine 5'-monophosphate <=> NADH + H+ + 6-Thioxanthine 5'-monophosphate  (cytosol)

8. 6-methylthiopurine 5'-monophosphate ribonucleotide:diphosphate, EC 2.4.2.8
   PRPP + 6-Methylmercaptopurine => PPi + 6-Methylthioinosine-5'-monophosphate  (cytosol)

9. 6-thioguanosine monophosphate:diphosphate, EC 2.4.2.8
   PRPP + Thioguanine <=> PPi + 6-Thioguanosine monophosphate  (cytosol)

10. 6-thioxanthine 5'-monophosphate:L-glutamine amido-ligase, EC 6.3.5.2
   PPi + AMP + L-Glutamate + H+ + 6-Thioguanosine monophosphate => H2O + ATP + L-Glutamine + 6-Thioxanthine 5'-monophosphate  (cytosol)

11. SN38 glucuronide glucuronosohydrolase, EC 3.2.1.31
   H2O + SN-38G => Glucuronate + SN-38  (cytosol)